# Ribosome - Phormidium yuhuli
KEGG pathway pyh03010
Organism: Phormidium yuhuli (Prokaryotes > Bacteria > Cyanobacteriota > Phormidium)
Derived from the reference map by orthology, which does not show that the pathway is active here.
Only part of this genome's gene assignments is listed here.
Class: Genetic Information Processing > Translation

Genes:
  rplA (NEA10_05010): large subunit ribosomal protein L1 [K02863]
  rplJ (NEA10_05015): large subunit ribosomal protein L10 [K02864]
  rplK (NEA10_05005): large subunit ribosomal protein L11 [K02867]
  rplN (NEA10_03925): large subunit ribosomal protein L14 [K02874]
  rplO (NEA10_03890): large subunit ribosomal protein L15 [K02876]
  rplP (NEA10_03940): large subunit ribosomal protein L16 [K02878]
  rplQ (NEA10_03850): large subunit ribosomal protein L17 [K02879]
  rplR (NEA10_03900): large subunit ribosomal protein L18 [K02881]
  rplT (NEA10_18750): large subunit ribosomal protein L20 [K02887]
  rplU (NEA10_04880): large subunit ribosomal protein L21 [K02888]
  rplV (NEA10_03950): large subunit ribosomal protein L22 [K02890]
  rplX (NEA10_03920): large subunit ribosomal protein L24 [K02895]
  NEA10_01400: 50S ribosomal protein L25/general stress protein Ctc [K02897]
  rpmA (NEA10_04875): large subunit ribosomal protein L27 [K02899]
  rpmB (NEA10_15850): large subunit ribosomal protein L28 [K02902]
  rpmC (NEA10_03935): large subunit ribosomal protein L29 [K02904]
  rplC (NEA10_03975): large subunit ribosomal protein L3 [K02906]
  rpmE (NEA10_03830): large subunit ribosomal protein L31 [K02909]
  rpmF (NEA10_13365): large subunit ribosomal protein L32 [K02911]
  rpmG (NEA10_05980): large subunit ribosomal protein L33 [K02913]
  rpmH (NEA10_01700): large subunit ribosomal protein L34 [K02914]
  rpmI (NEA10_18755): large subunit ribosomal protein L35 [K02916]
  rpmJ (NEA10_03870): large subunit ribosomal protein L36 [K02919]
  rplD (NEA10_03970): large subunit ribosomal protein L4 [K02926]
  rplE (NEA10_03915): large subunit ribosomal protein L5 [K02931]
  rplL (NEA10_05020): large subunit ribosomal protein L7/L12 [K02935]
  rplI (NEA10_10795): large subunit ribosomal protein L9 [K02939]
  NEA10_13470: S1 RNA-binding domain-containing protein [K02945]
  rpsK (NEA10_03860): small subunit ribosomal protein S11 [K02948]
  rpsL (NEA10_02365): small subunit ribosomal protein S12 [K02950]
  rpsM (NEA10_03865): small subunit ribosomal protein S13 [K02952]
  rpsN (NEA10_18065): small subunit ribosomal protein S14 [K02954]
  rpsO (NEA10_17115): small subunit ribosomal protein S15 [K02956]
  rpsP (NEA10_09815): small subunit ribosomal protein S16 [K02959]
  rpsQ (NEA10_03930): small subunit ribosomal protein S17 [K02961]
  rpsR (NEA10_05985): small subunit ribosomal protein S18 [K02963]
  rpsS (NEA10_03955): small subunit ribosomal protein S19 [K02965]
  rpsB (NEA10_01075): small subunit ribosomal protein S2 [K02967]
  rpsU (NEA10_00970): small subunit ribosomal protein S21 [K02970]
  rpsU (NEA10_08220): small subunit ribosomal protein S21 [K02970]
  rpsC (NEA10_03945): small subunit ribosomal protein S3 [K02982]
  rpsD (NEA10_08205): small subunit ribosomal protein S4 [K02986]
  rpsE (NEA10_03895): small subunit ribosomal protein S5 [K02988]
  rpsF (NEA10_04885): small subunit ribosomal protein S6 [K02990]
  rpsG (NEA10_02370): small subunit ribosomal protein S7 [K02992]
  rpsH (NEA10_03910): small subunit ribosomal protein S8 [K02994]
  rpsI (NEA10_03835): small subunit ribosomal protein S9 [K02996]
  NEA10_16165: 30S ribosomal protein PSRP-3 [K19032]
